Organism: Carica papaya
Source: MapMan bin assignment (PLAZA 5.0)

Genes assigned to this bin (1):
- Cpa.g.sc87.117

MapMan bin: External stimuli response > pathogen > pattern-triggered immunity (PTI) network > fungal elicitor response > CERK1-LYK5 chitin receptor complex > component CERK1
Identifier: 26.9.1.2.1.2
Parent bin: External stimuli response > pathogen > pattern-triggered immunity (PTI) network > fungal elicitor response > CERK1-LYK5 chitin receptor complex
